Pathway: alpha-Linolenic acid metabolism - Candidatus Accumulibacter phosphatis
KEGG pathway app00592
Organism: Candidatus Accumulibacter phosphatis (Prokaryotes > Bacteria > Betaproteobacteria > Accumulibacter)
The steps and any description are KEGG's general ones. This genome's genes are matched to them by orthology.
Class: Metabolism > Lipid metabolism

## Reactions
- 3-Oxo-OPC8-CoA => OPC6-CoA. OPC6-CoA + Acetyl-CoA <=> CoA + 3-Oxo-OPC8-CoA (R07891, EC 2.3.1.16). Catalysed by acetyl-CoA acyltransferase: CAP2UW1_3458.
- 3-Oxo-OPC6-CoA => OPC4-CoA. OPC4-CoA + Acetyl-CoA <=> CoA + 3-Oxo-OPC6-CoA (R07895, EC 2.3.1.16). Catalysed by acetyl-CoA acyltransferase: CAP2UW1_3458.
- 3-Oxo-OPC4-CoA => (+)-7-Isojasmonic acid CoA. (+)-7-Isojasmonic acid CoA + Acetyl-CoA <=> CoA + 3-Oxo-OPC4-CoA (R07899, EC 2.3.1.16). Catalysed by acetyl-CoA acyltransferase: CAP2UW1_3458.

## Compounds on the reference map, across all species
Phosphatidylcholine; (9S,13S,15Z)-12-Oxophyto-10,15-dienoate; (9Z,15Z)-(13S)-12,13-Epoxyoctadeca-9,11,15-trienoic acid; (9S,13S,15Z)-12-Oxo-10,11-dihydrophyto-15-enoate; 13(S)-HPOT; (9Z,12Z,15Z)-Octadecatrienoic acid; (-)-Jasmonic acid; 3-Hexenol; Methyl jasmonate; Stearidonic acid; Traumatic acid; Traumatin; 3-Hexenal; 12-Oxo-9(Z)-dodecenoic acid; 13(S)-HOT; (+)-7-Isojasmonic acid; (+)-7-Isomethyljasmonate; Etherolenic acid; Colnelenic acid; 9(S)-HPOT; 9-Oxononanoic acid; 3,6-Nonadienal; 9,10-EOT; 10-OPDA; 9(S)-HOT; OPC8-CoA; trans-2-Enoyl-OPC8-CoA; 3-Oxo-OPC8-CoA; OPC6-CoA; trans-2-Enoyl-OPC6-CoA; 3-Oxo-OPC6-CoA; OPC4-CoA; trans-2-Enoyl-OPC4-CoA; 3-Oxo-OPC4-CoA; (+)-7-Isojasmonic acid CoA; 2(R)-HPOT; 2(R)-HOT; Heptadecatrienal; Norlinolenic acid; Volicitin; 17-Hydroxylinolenic acid; (3Z)-Hex-3-en-1-yl acetate; 9-Hydroxy-12-oxo-10(E),15(Z)-octadecadienoic acid; 9-Hydroxy-12-oxo-15(Z)-octadecenoic acid
